Pathway: Naphthalene degradation - Azospirillum humicireducens
KEGG pathway ahu00626
Organism: Azospirillum humicireducens (Prokaryotes > Bacteria > Alphaproteobacteria > Azospirillum)
Derived from the reference map by orthology, which does not show that the pathway is active here.
Class: Metabolism > Xenobiotics biodegradation and metabolism

Reactions
- Naphthalene => cis-1,2-Dihydronaphthalene-1,2-diol. Naphthalene + Oxygen + NADH + H+ <=> cis-1,2-Dihydronaphthalene-1,2-diol + NAD+ (R02968, EC 1.14.12.12). Catalysed by naphthalene 1,2-dioxygenase ferredoxin component: A6A40_17430.
- Salicylate => 2,5-Dihydroxybenzoate. Salicylate + NADH + Oxygen + H+ <=> 2,5-Dihydroxybenzoate + NAD+ + H2O (R07709, EC 1.14.13.172). Catalysed by naphthalene 1,2-dioxygenase ferredoxin component: A6A40_17430; salicylate 5-hydroxylase large subunit: A6A40_17440; salicylate 5-hydroxylase small subunit: A6A40_17435.
- Salicylate => 2,5-Dihydroxybenzoate. Salicylate + NADPH + Oxygen + H+ <=> 2,5-Dihydroxybenzoate + NADP+ + H2O (R07710, EC 1.14.13.172). Catalysed by naphthalene 1,2-dioxygenase ferredoxin component: A6A40_17430; salicylate 5-hydroxylase large subunit: A6A40_17440; salicylate 5-hydroxylase small subunit: A6A40_17435.
- 1-Methylnaphthalene => cis-1,2-Dihydroxy-1,2-dihydro-8-methylnaphthalene. 1-Methylnaphthalene + Oxygen + NADH + H+ <=> cis-1,2-Dihydroxy-1,2-dihydro-8-methylnaphthalene + NAD+ (R06909, EC 1.14.12.12). Catalysed by naphthalene 1,2-dioxygenase ferredoxin component: A6A40_17430.
- 1-Hydroxymethylnaphthalene => 1-Naphthaldehyde. 1-Hydroxymethylnaphthalene + NAD+ <=> 1-Naphthaldehyde + NADH + H+ (R06917, EC 1.1.1.1). Catalysed by alcohol dehydrogenase: A6A40_27790; S-(hydroxymethyl)glutathione dehydrogenase / alcohol dehydrogenase: A6A40_29395; acetaldehyde dehydrogenase / alcohol dehydrogenase: A6A40_21860.
- (2-Naphthyl)methanol => 2-Naphthaldehyde. (2-Naphthyl)methanol + NAD+ <=> 2-Naphthaldehyde + NADH + H+ (R06927, EC 1.1.1.1). Catalysed by alcohol dehydrogenase: A6A40_27790; S-(hydroxymethyl)glutathione dehydrogenase / alcohol dehydrogenase: A6A40_29395; acetaldehyde dehydrogenase / alcohol dehydrogenase: A6A40_21860.
- (2-Naphthyl)methanol => cis-1,2-Dihydroxy-1,2-dihydro-7-hydroxymethylnaphthalene. (2-Naphthyl)methanol + Oxygen + NADH + H+ <=> cis-1,2-Dihydroxy-1,2-dihydro-7-hydroxymethylnaphthalene + NAD+ (R06930, EC 1.14.12.12). Catalysed by naphthalene 1,2-dioxygenase ferredoxin component: A6A40_17430.
- 2-Methylnaphthalene => cis-1,2-Dihydroxy-1,2-dihydro-7-methylnaphthalene. 2-Methylnaphthalene + Oxygen + NADH + H+ <=> cis-1,2-Dihydroxy-1,2-dihydro-7-methylnaphthalene + NAD+ (R06937, EC 1.14.12.12). Catalysed by naphthalene 1,2-dioxygenase ferredoxin component: A6A40_17430.

Compounds on the reference map, across all species
Catechol; Succinyl-CoA; 2,5-Dihydroxybenzoate; Salicylate; Naphthalene; (2-Naphthyl)methanol; 2,3-Dihydroxytoluene; Naphthalene-1,2-diol; 1-Hydroxy-2-naphthoate; cis-1,2-Dihydronaphthalene-1,2-diol; Salicylaldehyde; trans-o-Hydroxybenzylidenepyruvate; 2-Hydroxychromene-2-carboxylate; 4-Methylcatechol; 1-Methylnaphthalene; cis-1,2-Dihydroxy-1,2-dihydro-8-methylnaphthalene; 1,2-Dihydroxy-8-methylnaphthalene; 2-Hydroxy-8-methylchromene-2-carboxylate; 2-Hydroxy-3-methylbenzalpyruvate; 3-Methylsalicylaldehyde; 3-Methylsalicylate; 1-Hydroxymethylnaphthalene; 1-Naphthaldehyde; 1-Naphthoic acid; cis-1,2-Dihydroxy-1,2-dihydro-8-carboxynaphthalene; 1,2-Dihydroxy-8-carboxynaphthalene; 2-Carboxy-2-hydroxy-8-carboxychromene; 2-Hydroxy-3-carboxybenzalpyruvate; 3-Formylsalicylic acid; 2-Hydroxyisophthalic acid; 2-Methylnaphthalene; 2-Naphthaldehyde; 4-Formylsalicylic acid; 2-Naphthoic acid; cis-1,2-Dihydroxy-1,2-dihydro-7-methylnaphthalene; 4-Methylsalicylate; cis-1,2-Dihydroxy-1,2-dihydro-7-hydroxymethylnaphthalene; 1,2-Dihydroxy-7-hydroxymethylnaphthalene; 2-Hydroxy-7-hydroxymethylchromene-2-carboxylate; 2-Hydroxy-4-hydroxymethylbenzalpyruvate; 4-Hydroxymethylsalicylaldehyde; 4-Hydroxymethylsalicylate; 4-Hydroxymethylcatechol; 5,6,7,8-Tetrahydro-2-naphthoic acid; cis-2-Carboxycyclohexyl-acetic acid; Decahydro-2-naphthoic acid; Tetralin; 2-Naphtylmethylsuccinic acid; Naphthyl-2-methyl-succinyl-CoA; Naphthyl-2-methylene-succinyl-CoA; Naphthyl-2-hydroxymethyl-succinyl CoA; Naphthyl-2-oxomethyl-succinyl-CoA; 2-Naphthoyl-CoA; 1,6-Naphthalenedisulfonic acid; 2,6-Naphthalenedisulfonic acid; 1,2-Dihydroxynaphthalene-6-sulfonate; (Z)-4-(2-Hydroxy-5-sulfonatophenyl)-2-oxo-3-butenoate; 5-Sulfosalicylate; 1-Naphthalenesulfonic acid; 2-Naphthalenesulfonic acid

Related pathways
- Tyrosine metabolism; Benzoate degradation; Xylene degradation
